Pathway: Pentose phosphate pathway - Ovis aries (sheep)
KEGG pathway oas00030
Organism: Ovis aries (sheep) (Eukaryotes > Animals > Mammals > Artiodactyla)
Projected from a reference pathway through KEGG orthologs, so not all of it need apply to this organism.
Class: Metabolism > Carbohydrate metabolism

The pentose phosphate pathway is a process of glucose turnover that produces NADPH as reducing equivalents and pentoses as essential parts of nucleotides. There are two different phases in the pathway. One is irreversible oxidative phase in which glucose-6P is converted to ribulose-5P by oxidative decarboxylation, and NADPH is generated. The other is reversible non-oxidative phase in which phosphorylated sugars are interconverted to generate xylulose-5P, ribulose-5P, and ribose-5P. Phosphoribosyl pyrophosphate (PRPP) formed from ribose-5P is an activated compound used in the biosynthesis of histidine and purine/pyrimidine nucleotides. This pathway map also shows the Entner-Doudoroff pathway where 6-P-gluconate is dehydrated and then cleaved into pyruvate and glyceraldehyde-3P.

## Pentose phosphate pathway (Pentose phosphate cycle) (module M00004, complete in this genome)
Step 1: beta-D-Glucose 6-phosphate => D-Glucono-1,5-lactone 6-phosphate. beta-D-Glucose 6-phosphate + NADP+ <=> D-Glucono-1,5-lactone 6-phosphate + NADPH + H+ (R02736, EC 1.1.1.363, 1.1.1.49). Catalysed by glucose-6-phosphate 1-dehydrogenase: G6PD (443211); hexose-6-phosphate dehydrogenase: H6PD (101114124). Alternatively: beta-D-Glucose 6-phosphate + NAD+ <=> D-Glucono-1,5-lactone 6-phosphate + NADH + H+ (R10907, EC 1.1.1.363). Catalysed by glucose-6-phosphate 1-dehydrogenase: G6PD.
Step 2: D-Glucono-1,5-lactone 6-phosphate => 6-Phospho-D-gluconate. D-Glucono-1,5-lactone 6-phosphate + H2O <=> 6-Phospho-D-gluconate (R02035, EC 3.1.1.31). Catalysed by 6-phosphogluconolactonase: PGLS (101111093); hexose-6-phosphate dehydrogenase: H6PD.
Step 3: 6-Phospho-D-gluconate => D-Ribulose 5-phosphate. 6-Phospho-D-gluconate + NADP+ <=> D-Ribulose 5-phosphate + CO2 + NADPH + H+ (R01528, EC 1.1.1.44). Catalysed by 6-phosphogluconate dehydrogenase: PGD (443541). Alternatively: 6-Phospho-D-gluconate + NAD+ <=> D-Ribulose 5-phosphate + CO2 + NADH + H+ (R10221, EC 1.1.1.343). Catalysed by 6-phosphogluconate dehydrogenase: PGD.
Step 4: D-Ribulose 5-phosphate <=> D-Xylulose 5-phosphate (R01529, EC 5.1.3.1). Catalysed by ribulose-phosphate 3-epimerase: RPE (101123013).
Step 5: From the product of step 3: D-Ribulose 5-phosphate <=> D-Ribose 5-phosphate. D-Ribose 5-phosphate <=> D-Ribulose 5-phosphate (R01056, EC 5.3.1.6). Catalysed by ribose 5-phosphate isomerase A: RPIA (101110313).
Step 6: D-Ribose 5-phosphate + D-Xylulose 5-phosphate <=> Sedoheptulose 7-phosphate + D-Glyceraldehyde 3-phosphate. Sedoheptulose 7-phosphate + D-Glyceraldehyde 3-phosphate <=> D-Ribose 5-phosphate + D-Xylulose 5-phosphate (R01641, EC 2.2.1.1). Catalysed by transketolase: TKTL2 (101106590), TKT (101107229), TKTL1 (101109516).
Step 7: Sedoheptulose 7-phosphate + D-Glyceraldehyde 3-phosphate <=> D-Erythrose 4-phosphate + D-Fructose 6-phosphate (R08575, EC 2.2.1.2). Catalysed by transaldolase: TALDO1 (100135441).
Step 8: D-Erythrose 4-phosphate + D-Xylulose 5-phosphate <=> D-Fructose 6-phosphate + D-Glyceraldehyde 3-phosphate. D-Fructose 6-phosphate + D-Glyceraldehyde 3-phosphate <=> D-Erythrose 4-phosphate + D-Xylulose 5-phosphate (R01067, EC 2.2.1.1). Catalysed by transketolase: TKTL2, TKT, TKTL1.
Step 9: D-Fructose 6-phosphate <=> alpha-D-Glucose 6-phosphate. alpha-D-Glucose 6-phosphate <=> D-Fructose 6-phosphate (R13199, EC 5.3.1.9). Catalysed by glucose-6-phosphate isomerase: GPI (101112413).
Step 10: alpha-D-Glucose 6-phosphate <=> beta-D-Glucose 6-phosphate (R02739, EC 5.3.1.9). Catalysed by glucose-6-phosphate isomerase: GPI.

## Further reactions
- D-Fructose 6-phosphate => D-Fructose 1,6-bisphosphate. ATP + D-Fructose 6-phosphate <=> ADP + D-Fructose 1,6-bisphosphate (R00756, EC 2.7.1.11). Catalysed by 6-phosphofructokinase 1: PFKP (101108592), PFKL (443164), PFKM (443489).
- D-Fructose 1,6-bisphosphate <=> D-Glyceraldehyde 3-phosphate. D-Fructose 1,6-bisphosphate <=> Glycerone phosphate + D-Glyceraldehyde 3-phosphate (R01068, EC 4.1.2.13). Catalysed by fructose-bisphosphate aldolase, class I: ALDOC (101105422), ALDOA (443085), ALDOB (443440).
- D-Ribose 5-phosphate <=> 5-Phospho-alpha-D-ribose 1-diphosphate. ATP + D-Ribose 5-phosphate <=> AMP + 5-Phospho-alpha-D-ribose 1-diphosphate (R01049, EC 2.7.6.1). Catalysed by ribose-phosphate pyrophosphokinase: PRPS1L1 (101106518), PRPS1 (101115347), PRPS2 (101121663).
- D-Fructose 1,6-bisphosphate => D-Fructose 6-phosphate. D-Fructose 1,6-bisphosphate + H2O <=> D-Fructose 6-phosphate + Orthophosphate (R00762, EC 3.1.3.11). Catalysed by fructose-1,6-bisphosphatase I: FBP1 (101113198), FBP2 (101113460).
- alpha-D-Glucose 6-phosphate <=> beta-D-Fructose 6-phosphate (R02740, EC 5.3.1.9). Catalysed by glucose-6-phosphate isomerase: GPI.
- D-Gluconic acid => 6-Phospho-D-gluconate. ATP + D-Gluconic acid <=> ADP + 6-Phospho-D-gluconate (R01737, EC 2.7.1.12). Catalysed by gluconokinase: IDNK (101115944).
- D-Glycerate => 2-Phospho-D-glycerate. D-Glycerate + ATP <=> 2-Phospho-D-glycerate + ADP (R08572, EC 2.7.1.165). Catalysed by glycerate 2-kinase: GLYCTK (101111913).
- D-Glucono-1,5-lactone => D-Gluconic acid. D-Glucono-1,5-lactone + H2O <=> D-Gluconic acid (R01519, EC 3.1.1.17). Catalysed by gluconolactonase: RGN (100171395).
- D-Ribose <=> D-Ribose 5-phosphate. ATP + D-Ribose <=> ADP + D-Ribose 5-phosphate (R01051, EC 2.7.1.15). Catalysed by ribokinase: RBKS (101120994).
- alpha-D-Ribose 1-phosphate <=> D-Ribose 5-phosphate (R01057, EC 5.4.2.2, 5.4.2.7). Catalysed by phosphoglucomutase: PGM1 (101109225); phosphoglucomutase / phosphopentomutase: PGM2 (101111285).
- Sedoheptulose => Sedoheptulose 7-phosphate. ATP + Sedoheptulose <=> ADP + Sedoheptulose 7-phosphate (R01844, EC 2.7.1.14). Catalysed by sedoheptulokinase: SHPK (101122289).
- 2-Deoxy-D-ribose 1-phosphate <=> 2-Deoxy-D-ribose 5-phosphate (R02749, EC 5.4.2.7). Catalysed by phosphoglucomutase / phosphopentomutase: PGM2.
- 2-Deoxy-D-ribose 5-phosphate <=> D-Glyceraldehyde 3-phosphate. 2-Deoxy-D-ribose 5-phosphate <=> D-Glyceraldehyde 3-phosphate + Acetaldehyde (R01066, EC 4.1.2.4). Catalysed by deoxyribose-phosphate aldolase: DERA (101103966), 101105149.
- Deoxyribose <=> 2-Deoxy-D-ribose 5-phosphate. 2-Deoxy-D-ribose 5-phosphate + ADP <=> Deoxyribose + ATP (R02750, EC 2.7.1.15). Catalysed by ribokinase: RBKS.

## Modules complete in this genome
- Pentose phosphate pathway (Pentose phosphate cycle) (M00004)
- PRPP biosynthesis, ribose-5P => PRPP (M00005)
- Pentose phosphate pathway, oxidative phase, glucose-6P => ribulose-5P (M00006)
- Pentose phosphate pathway, non-oxidative phase, fructose-6P => ribose-5P (M00007)
